# SNARE interactions in vesicular transport - Nicotiana attenuata (coyote tobacco)
KEGG pathway nau04130
Organism: Nicotiana attenuata (coyote tobacco) (Eukaryotes > Plants > Eudicots > Nightshade family)
The steps and any description are KEGG's general ones. This genome's genes are matched to them by orthology.
Class: Genetic Information Processing > Folding, sorting and degradation

Interactions and regulation (reference wiring, genes placed by orthology):
- 109236998 [YKT6] activates the complex of 109232001 [VTI1]/109214566 [VTI1]/109210942 [VTI1] + 109208193 [SYP5]/109233097 [SYP5]/109238635 [SYP5].
- 109229420 [SFT1]/109213781 [SFT1]/109241035 [SFT1] activates the complex of 109236998 [YKT6] + 109236991 [GOSR1]/109240676 [GOSR1] + 109234446 [STX5]/109209508 [STX5].
- 109214961 [BET1]/109227420 [BET1]/109206547 [BET1] activates the complex of 109234464 [SEC22] group (109234464 [SEC22], 109221802 [SEC22], 109206175 [SEC22], 109207492 [SEC22]) + 109216215 [GOSR2]/109219613 [GOSR2] + 109234446 [STX5]/109209508 [STX5].
- 109234464 [SEC22] group activates the complex of 109232399 [SEC20] + 109217481 [USE1] + 109244186 [STX18].

Genes:
- 109242343: syntaxin-112-like [K08486]
- 109205818: syntaxin-132-like [K08486]
- 109207063: syntaxin-121-like [K08486]
- 109228740: syntaxin-132-like isoform X1 [K08486]
- 109219506: syntaxin-132-like [K08486]
- 109221317: syntaxin-124-like [K08486]
- 109233208: syntaxin-121-like [K08486]
- 109240054: syntaxin-related protein KNOLLE [K08486]
- 109226711: syntaxin-112-like [K08486]
- 109211009: syntaxin-124-like [K08486]
- 109221134: syntaxin-112-like [K08486]
- 109222402: syntaxin-43-like [K08489]
- 109234446: syntaxin-31 [K08490]
- 109209508: syntaxin-32 [K08490]
- 109244186: syntaxin-81 isoform X1 [K08492]
- 109232001: vesicle transport v-SNARE 13-like [K08493]
- 109214566: vesicle transport v-SNARE 12-like [K08493]
- 109210942: vesicle transport v-SNARE 13-like [K08493]
- 109236991: Golgi SNAP receptor complex member 1-2 [K08495]
- 109240676: Golgi SNAP receptor complex member 1-1-like [K08495]
- 109216215: membrin-11-like [K08496]
- 109219613: membrin-11-like [K08496]
- 109232399: uncharacterized protein LOC109232399 [K08497]
- 109236382: syntaxin-61 [K08500]
- 109208193: syntaxin-51-like isoform X1 [K08503]
- 109233097: syntaxin-52-like isoform X1 [K08503]
- 109238635: syntaxin-52-like isoform X1 [K08503]
- 109214961: bet1-like SNARE 1-1 isoform X1 [K08504]
- 109227420: bet1-like SNARE 1-1 isoform X1 [K08504]
- 109206547: bet1-like SNARE 1-2 [K08504]
- 109229420: bet1-like protein At4g14600 [K08505]
- 109213781: bet1-like protein At4g14600 [K08505]
- 109241035: bet1-like protein At4g14600 [K08505]
- 109238442: syntaxin-71-like [K08506]
- 109244319: syntaxin-71-like [K08506]
- 109211853: syntaxin-71-like [K08506]
- 109217481: uncharacterized protein LOC109217481 isoform X1 [K08507]
- 109238218: vesicle-associated membrane protein 714 isoform X1 [K08515]
- 109206138: vesicle-associated membrane protein 714-like [K08515]
- 109213082: vesicle-associated membrane protein 711-like [K08515]
- 109231383: vesicle-associated membrane protein 711 [K08515]
- 109236998: VAMP-like protein YKT61 [K08516]
- 109234464: 25.3 kDa vesicle transport protein-like [K08517]
- 109221802: 25.3 kDa vesicle transport protein [K08517]
- 109206175: 25.3 kDa vesicle transport protein-like [K08517]
- 109207492: 25.3 kDa vesicle transport protein isoform X1 [K08517]
